Molybdopterin biosynthesis in Halorubrum californiense DSM 19288

Class: Cofactor biosynthesis. Proteins placed by automatic annotation (unreviewed entries).

Member: GTP 3',8-cyclase (EC 4.1.99.22). Genes: moaA (C463_11660, M0E6E9)
  GTP + AH2 + S-adenosyl-L-methionine = (8S)-3',8-cyclo-7,8-dihydroguanosine 5'-triphosphate + 5'-deoxyadenosine + L-methionine + A + H(+) [RHEA:49576]
Member: cyclic pyranopterin monophosphate synthase (EC 4.6.1.17). Genes: moaC (C463_07582, M0EEE4)
  (8S)-3',8-cyclo-7,8-dihydroguanosine 5'-triphosphate = cyclic pyranopterin phosphate + diphosphate [RHEA:49580]
Other members. Genes: C463_15365 (M0DXN1), C463_15370 (M0DXS5)
